# Peptidoglycan biosynthesis - Colwellia sp. PAMC 21821
KEGG pathway colw00550
Organism: Colwellia sp. PAMC 21821 (Prokaryotes > Bacteria > other Gammaproteobacteria > Colwellia)
Derived from the reference map by orthology, which does not show that the pathway is active here.
Class: Metabolism > Glycan biosynthesis and metabolism

Peptidoglycan is a macromolecule made of long aminosugar strands cross-linked by short peptides. It forms the cell wall in bacteria surrounding the cytoplasmic membrane. The glycan strands are typically comprised of repeating N-acetylglucosamine (GlcNAc) and N-acetylmuramic acid (MurNAc) disaccharides. Each MurNAc is linked to a peptide of three to five amino acid residues. Disaccharide subunits are first assembled on the cytoplasmic side of the bacterial membrane on a polyisoprenoid anchor (lipid I and II). Polymerization of disaccharide subunits by transglycosylases and cross-linking of glycan strands by transpeptidases occur on the other side of the membrane. Bacterial cell wall biosynthesis inhibitors form a major class of antibiotics.

Reactions
- UDP-N-acetyl-alpha-D-glucosamine => UDP-N-acetyl-3-(1-carboxyvinyl)-D-glucosamine. Phosphoenolpyruvate + UDP-N-acetyl-alpha-D-glucosamine <=> UDP-N-acetyl-3-(1-carboxyvinyl)-D-glucosamine + Orthophosphate (R00660, EC 2.5.1.7). Catalysed by UDP-N-acetylglucosamine 1-carboxyvinyltransferase: A3Q33_06425.
- UDP-N-acetyl-3-(1-carboxyvinyl)-D-glucosamine => UDP-N-acetylmuramate. UDP-N-acetylmuramate + NAD+ <=> UDP-N-acetyl-3-(1-carboxyvinyl)-D-glucosamine + NADH + H+ (R03191, EC 1.3.1.98). Catalysed by UDP-N-acetylmuramate dehydrogenase: A3Q33_07260.
- UDP-N-acetylmuramate => UDP-N-acetylmuramoyl-L-alanine. ATP + UDP-N-acetylmuramate + L-Alanine <=> ADP + Orthophosphate + UDP-N-acetylmuramoyl-L-alanine (R03193, EC 6.3.2.8). Catalysed by UDP-N-acetylmuramate--alanine ligase: murC (A3Q33_05930).
- UDP-N-acetylmuramoyl-L-alanine => UDP-N-acetylmuramoyl-L-alanyl-D-glutamate. ATP + UDP-N-acetylmuramoyl-L-alanine + D-Glutamate <=> ADP + Orthophosphate + UDP-N-acetylmuramoyl-L-alanyl-D-glutamate (R02783, EC 6.3.2.9). Catalysed by UDP-N-acetylmuramoylalanine--D-glutamate ligase: A3Q33_05945.
- UDP-N-acetylmuramoyl-L-alanyl-gamma-D-glutamyl-L-lysine + D-Alanyl-D-alanine => UDPMurNAc(oyl-L-Ala-D-gamma-Glu-L-Lys-D-Ala-D-Ala). ATP + UDP-N-acetylmuramoyl-L-alanyl-gamma-D-glutamyl-L-lysine + D-Alanyl-D-alanine <=> ADP + Orthophosphate + UDPMurNAc(oyl-L-Ala-D-gamma-Glu-L-Lys-D-Ala-D-Ala) (R04573, EC 6.3.2.10). Catalysed by UDP-N-acetylmuramoyl-tripeptide--D-alanyl-D-alanine ligase: murF (A3Q33_05955).
- UDPMurNAc(oyl-L-Ala-D-gamma-Glu-L-Lys-D-Ala-D-Ala) + di-trans,poly-cis-Undecaprenyl phosphate => MurAc(oyl-L-Ala-D-gamma-Glu-L-Lys-D-Ala-D-Ala)-diphospho-undecaprenol. UDPMurNAc(oyl-L-Ala-D-gamma-Glu-L-Lys-D-Ala-D-Ala) + di-trans,poly-cis-Undecaprenyl phosphate <=> UMP + MurAc(oyl-L-Ala-D-gamma-Glu-L-Lys-D-Ala-D-Ala)-diphospho-undecaprenol (R05629, EC 2.7.8.13). Catalysed by phospho-N-acetylmuramoyl-pentapeptide-transferase: A3Q33_05950.
- MurAc(oyl-L-Ala-D-gamma-Glu-L-Lys-D-Ala-D-Ala)-diphospho-undecaprenol => Undecaprenyl-diphospho-N-acetylmuramoyl-(N-acetylglucosamine)-L-alanyl-gamma-D-glutamyl-L-lysyl-D-alanyl-D-alanine. MurAc(oyl-L-Ala-D-gamma-Glu-L-Lys-D-Ala-D-Ala)-diphospho-undecaprenol + UDP-N-acetyl-alpha-D-glucosamine <=> Undecaprenyl-diphospho-N-acetylmuramoyl-(N-acetylglucosamine)-L-alanyl-gamma-D-glutamyl-L-lysyl-D-alanyl-D-alanine + UDP (R05662, EC 2.4.1.227). Catalysed by UDP-N-acetylglucosamine--N-acetylmuramyl-(pentapeptide) pyrophosphoryl-undecaprenol N-acetylglucosamine transferase: murG (A3Q33_05935).
- UDP-N-acetylmuramoyl-L-alanyl-D-glutamate => UDP-N-acetylmuramoyl-L-alanyl-gamma-D-glutamyl-meso-2,6-diaminopimelate. ATP + UDP-N-acetylmuramoyl-L-alanyl-D-glutamate + meso-2,6-Diaminoheptanedioate <=> ADP + Orthophosphate + UDP-N-acetylmuramoyl-L-alanyl-gamma-D-glutamyl-meso-2,6-diaminopimelate (R02788, EC 6.3.2.13). Catalysed by UDP-N-acetylmuramoyl-L-alanyl-D-glutamate--2,6-diaminopimelate ligase: A3Q33_05965.
- UDP-N-acetylmuramoyl-L-alanyl-gamma-D-glutamyl-meso-2,6-diaminopimelate + D-Alanyl-D-alanine => UDP-N-acetylmuramoyl-L-alanyl-D-glutamyl-6-carboxy-L-lysyl-D-alanyl-D-alanine. ATP + UDP-N-acetylmuramoyl-L-alanyl-gamma-D-glutamyl-meso-2,6-diaminopimelate + D-Alanyl-D-alanine <=> ADP + Orthophosphate + UDP-N-acetylmuramoyl-L-alanyl-D-glutamyl-6-carboxy-L-lysyl-D-alanyl-D-alanine (R04617, EC 6.3.2.10). Catalysed by UDP-N-acetylmuramoyl-tripeptide--D-alanyl-D-alanine ligase: murF.
- UDP-N-acetylmuramoyl-L-alanyl-D-glutamyl-6-carboxy-L-lysyl-D-alanyl-D-alanine + di-trans,poly-cis-Undecaprenyl phosphate => Undecaprenyl-diphospho-N-acetylmuramoyl-L-alanyl-D-glutamyl-meso-2,6-diaminopimeloyl-D-alanyl-D-alanine. UDP-N-acetylmuramoyl-L-alanyl-D-glutamyl-6-carboxy-L-lysyl-D-alanyl-D-alanine + di-trans,poly-cis-Undecaprenyl phosphate <=> UMP + Undecaprenyl-diphospho-N-acetylmuramoyl-L-alanyl-D-glutamyl-meso-2,6-diaminopimeloyl-D-alanyl-D-alanine (R05630, EC 2.7.8.13). Catalysed by phospho-N-acetylmuramoyl-pentapeptide-transferase: A3Q33_05950.
- Undecaprenyl-diphospho-N-acetylmuramoyl-L-alanyl-D-glutamyl-meso-2,6-diaminopimeloyl-D-alanyl-D-alanine => Undecaprenyl-diphospho-N-acetylmuramoyl-(N-acetylglucosamine)-L-alanyl-D-glutamyl-meso-2,6-diaminopimeloyl-D-alanyl-D-alanine. Undecaprenyl-diphospho-N-acetylmuramoyl-L-alanyl-D-glutamyl-meso-2,6-diaminopimeloyl-D-alanyl-D-alanine + UDP-N-acetyl-alpha-D-glucosamine <=> Undecaprenyl-diphospho-N-acetylmuramoyl-(N-acetylglucosamine)-L-alanyl-D-glutamyl-meso-2,6-diaminopimeloyl-D-alanyl-D-alanine + UDP (R05032, EC 2.4.1.227). Catalysed by UDP-N-acetylglucosamine--N-acetylmuramyl-(pentapeptide) pyrophosphoryl-undecaprenol N-acetylglucosamine transferase: murG.
- UDP-N-acetyl-3-(1-carboxyvinyl)-D-glucosamine => UDP-N-acetylmuramate. UDP-N-acetylmuramate + NADP+ <=> UDP-N-acetyl-3-(1-carboxyvinyl)-D-glucosamine + NADPH + H+ (R03192, EC 1.3.1.98). Catalysed by UDP-N-acetylmuramate dehydrogenase: A3Q33_07260.
- D-Alanine <=> D-Alanyl-D-alanine. ATP + 2 D-Alanine <=> ADP + Orthophosphate + D-Alanyl-D-alanine (R01150, EC 6.3.2.4). Catalysed by D-alanine-D-alanine ligase: A3Q33_05925.
- trans,trans-Farnesyl diphosphate => di-trans,poly-cis-Undecaprenyl diphosphate. trans,trans-Farnesyl diphosphate + 8 Isopentenyl diphosphate <=> di-trans,poly-cis-Undecaprenyl diphosphate + 8 Diphosphate (R06447, EC 2.5.1.31). Catalysed by undecaprenyl diphosphate synthase: A3Q33_16095.
- di-trans,poly-cis-Undecaprenyl diphosphate => di-trans,poly-cis-Undecaprenyl phosphate. di-trans,poly-cis-Undecaprenyl diphosphate + H2O <=> di-trans,poly-cis-Undecaprenyl phosphate + Orthophosphate (R05627, EC 3.6.1.27). Catalysed by undecaprenyl-diphosphatase: A3Q33_03795.

Other genes on the map
- A3Q33_07370: penicillin-sensitive transpeptidase [K05366; EC 2.4.99.28, 3.4.16.4]
- A3Q33_11380: penicillin-binding protein 1B [K05365; EC 2.4.99.28, 3.4.16.4]
- A3Q33_05970: cell division protein FtsI [K03587; EC 3.4.16.4]
- A3Q33_03750: D-alanyl-D-alanine carboxypeptidase [K07258; EC 3.4.16.4]
